Organism: Candidatus Liberibacter africanus PTSAPSY. Proteins placed by automatic annotation (unreviewed entries).

Sub-pathway: 5-aminolevulinate from glycine
Step 1 of 1: 5-aminolevulinate synthase (EC 2.3.1.37). Genes: G293_03375 (A0A0G3I6Z0)
  succinyl-CoA + glycine + H(+) = 5-aminolevulinate + CO2 + CoA [RHEA:12921]

Sub-pathway: coproporphyrinogen-III from 5-aminolevulinate
Step 1 of 4: porphobilinogen synthase (EC 4.2.1.24). Genes: G293_01425 (A0A0G3I887)
  2 5-aminolevulinate = porphobilinogen + 2 H2O + H(+) [RHEA:24064]
Step 2 of 4: hydroxymethylbilane synthase (EC 2.5.1.61). Genes: hemC (G293_04705, A0A0G3I3U9)
  4 porphobilinogen + H2O = hydroxymethylbilane + 4 NH4(+) [RHEA:13185]
Step 4 of 4: uroporphyrinogen decarboxylase (EC 4.1.1.37). Genes: hemE (G293_02595, A0A0G3I2N6)
  uroporphyrinogen III + 4 H(+) = coproporphyrinogen III + 4 CO2 [RHEA:19865]

Sub-pathway: protoporphyrin-IX from protoporphyrinogen-IX
Step 1 of 1. Genes: G293_02590 (A0A0G3I4I2)
  protoporphyrinogen IX + 3 A = protoporphyrin IX + 3 AH2 [RHEA:62000]

Pathway: protoporphyrin-IX biosynthesis (porphyrin-containing compound metabolism) in Candidatus Liberibacter africanus PTSAPSY.
